Organism: Neoaquamicrobium microcysteis. Proteins placed by automatic annotation (unreviewed entries).

Sub-pathway: 2-hydroxy-3-oxobutyl phosphate from D-ribulose 5-phosphate
Step 1 of 1: 3,4-dihydroxy-2-butanone-4-phosphate synthase (EC 4.1.99.12). Genes: ribB (FY036_12395, A0A5D4GUT3)
  D-ribulose 5-phosphate = (2S)-2-hydroxy-3-oxobutyl phosphate + formate + H(+) [RHEA:18457]

Sub-pathway: 5-amino-6-(D-ribitylamino)uracil from GTP
Step 2 of 4: diaminohydroxyphosphoribosylaminopyrimidine deaminase (EC 3.5.4.26); 5-amino-6-(5-phosphoribosylamino)uracil reductase (EC 1.1.1.193). Genes: ribD (FY036_15410, A0A5D4GR69)
  2,5-diamino-6-hydroxy-4-(5-phosphoribosylamino)-pyrimidine + H2O + H(+) = 5-amino-6-(5-phospho-D-ribosylamino)uracil + NH4(+) [RHEA:21868]
  5-amino-6-(5-phospho-D-ribitylamino)uracil + NADP(+) = 5-amino-6-(5-phospho-D-ribosylamino)uracil + NADPH + H(+) [RHEA:17845]

Sub-pathway: riboflavin from 2-hydroxy-3-oxobutyl phosphate and 5-amino-6-(D-ribitylamino)uracil
Step 1 of 2: 6,7-dimethyl-8-ribityllumazine synthase (EC 2.5.1.78). Genes: ribH (FY036_17505, A0A5D4GR45), ribH (FY036_15420, A0A5D4GSX8)
  (2S)-2-hydroxy-3-oxobutyl phosphate + 5-amino-6-(D-ribitylamino)uracil = 6,7-dimethyl-8-(1-D-ribityl)lumazine + phosphate + 2 H2O + H(+) [RHEA:26152]

Pathway: riboflavin biosynthesis (cofactor biosynthesis) in Neoaquamicrobium microcysteis.
